EMBL GEMs Perlucidibaca piscinae DSM 21586: Methionine Metabolism
Organism: Perlucidibaca piscinae DSM 21586
12 reactions and 11 genes.
The model file names no subsystems; reactions are grouped by the subsystem or pathway that their identifiers have in BiGG, VMH, KEGG or MetaCyc, so a group may be only a fragment of its pathway.

- Acetyl-CoA + L-Homoserine <-> CoA + O Acetyl L homoserine in the cytosol. Homoserine O trans acetylase (EC 2.3.1.31), encoded by WP_022955302.1 and WP_022955303.1.
- Hydrogen sulfide + O Acetyl L homoserine -> Acetate + H+ + L-Homocysteine in the cytosol. O acetylhomoserine  thiol  lyase (EC 2.5.1.49), no gene assigned.
- S-Adenosyl-L-homocysteine + H2O <-> Adenosine + L-Homocysteine in the cytosol. Adenosylhomocysteinase (EC 3.3.1.1), encoded by WP_022955416.1.
- S-Adenosyl-L-methionine + L-Homocysteine -> S-Adenosyl-L-homocysteine + H+ + L-Methionine in the cytosol. Homocysteine S-methyltransferase (EC 2.1.1.10), encoded by WP_022956119.1.
- ATP + H2O + L-Methionine -> S-Adenosyl-L-methionine + Phosphate + Diphosphate in the cytosol. Methionine adenosyltransferase (EC 2.5.1.6), encoded by WP_022955423.1.
- H2O + L-Methionine -> 2-Oxobutanoate + Ammonium + Methanethiol in the cytosol. Methionine g lyase (EC 4.4.1.11), encoded by WP_022956099.1.
- Hydrogen peroxide + L-Methionine -> H2O + L-Methionine Sulfoxide in the cytosol. Methionine oxidation (spontaneous), spontaneous (no gene).
- L-Methionine Sulfoxide + Reduced thioredoxin -> H2O + L-Methionine + Oxidized thioredoxin in the cytosol. L-methionine-S-oxide reductase (EC 1.8.4.14), encoded by WP_026913115.1 or (WP_022955141.1 and WP_026913115.1).
- Hydrogen peroxide + L-Methionine -> H2O + L-methionine-R-sulfoxide in the cytosol. Methionine oxidation 2 (spontaneous), spontaneous (no gene).
- L-methionine-R-sulfoxide + Reduced thioredoxin -> H2O + L-Methionine + Oxidized thioredoxin in the cytosol. L-methionine-R-sulfoxide reductase (EC 1.8.4.14), encoded by WP_022955740.1 or WP_026913115.1.
- 5-Methyltetrahydrofolate + L-Homocysteine -> H+ + L-Methionine + 5,6,7,8-Tetrahydrofolate in the cytosol. Methionine synthase (EC 2.1.1.13), encoded by WP_022955023.1 or WP_022956060.1.
- 5-Methyltetrahydrofolate + L-Homocysteine -> L-Methionine + 5,6,7,8-Tetrahydrofolate in the cytosol. METS (EC 2.1.1.13), encoded by WP_022955023.1 or WP_022956060.1.

Genes: WP_022955416.1, WP_022956119.1, WP_022955302.1, WP_022955303.1, WP_022955423.1, WP_022956099.1, WP_022955023.1, WP_022956060.1, WP_026913115.1, WP_022955141.1, WP_022955740.1